Fructose biosynthesis

Organism: Rattus norvegicus
Source: Reactome R-RNO-5652227; GO: fructose biosynthetic process (GO:0046370)

Inferred computationally, by protein orthology, from the curated human pathway; names of forms and residue numbers follow that pathway's proteins.

Part of: Fructose metabolism

Evidence (PubMed): 14401391, 16278369, 18220710

Steps in order:

Reaction 1: AKR1B1 reduces Glc to D-sorbitol
Glc + NADPH + H+ => NADP+ + D-sorbitol
Takes place in: cytosol
Catalysed by: AKR1B1, aldose reductase (NADPH) activity (EC 1.1.1.21)
Where:
  Glc = D-glucopyranose
  D-sorbitol = D-glucitol
Evidence (PubMed): 14401390, 2112546, 1420136, 8281941, 18220710, 15272156
Followed by: step 2

Reaction 2: SORD oxidizes D-sorbitol to Fru
NAD + D-sorbitol => keto-D-Fru + H+ + NADH
Takes place in: cytosol
Catalysed by: SORD tetramer, L-iditol 2-dehydrogenase (NAD+) activity (EC 1.1.1.14)
Where:
  keto-D-Fru = keto-D-fructose
  SORD tetramer = complex of 4 SORD:Zn2+
  SORD:Zn2+ = complex of Zn2+, SORD
Evidence (PubMed): 14401391, 2691249, 6870831, 12962626
Leads on, in another pathway, to: KHK dimer phosphorylates Fru to Fru 1-P (in Fructose catabolism)

Genes (2): Akr1b1, Sord